Organism: Micromonospora halophytica. Proteins placed by automatic annotation (unreviewed entries).

Member: glutathione gamma-glutamate hydrolase (EC 3.4.19.13); gamma-glutamyltransferase (EC 2.3.2.2). Genes: GA0070560_102173 (A0A1C5GVP8)
  an S-substituted glutathione + H2O = an S-substituted L-cysteinylglycine + L-glutamate [RHEA:59468]
  an N-terminal (5-L-glutamyl)-[peptide] + an alpha-amino acid = 5-L-glutamyl amino acid + an N-terminal L-alpha-aminoacyl-[peptide] [RHEA:23904]
  glutathione + H2O = L-cysteinylglycine + L-glutamate [RHEA:28807]

Pathway: glutathione metabolism (sulfur metabolism) in Micromonospora halophytica.
